One subsystem of EMBL GEMs Thermogemmatispora carboxidivorans PM5, a genome-scale metabolic model of Thermogemmatispora carboxidivorans PM5: 10 reactions and 16 genes.
The model file names no subsystems; reactions are grouped by the subsystem or pathway that their identifiers have in BiGG, VMH, KEGG or MetaCyc, so a group may be only a fragment of its pathway.

1. Alanyl aminopeptidase (cys-gly), EC 3.4.13.18
   Cys-Gly + H2O -> L-Cysteine + Glycine  (cytosol)
   Genes: WP_052888436.1 or WP_052889178.1 or WP_052890758.1 or WP_081838625.1

2. Cysteine Desulfhydrase, EC 4.4.1.8
   L-Cysteine + H2O -> Hydrogen sulfide + Ammonium + Pyruvate  (cytosol)
   Genes: WP_052888289.1 or WP_052890860.1

3. Cysteine synthase, EC 2.5.1.65
   O-Acetyl-L-serine + Hydrogen sulfide -> Acetate + L-Cysteine + H+  (cytosol)
   Genes: WP_052888318.1 or WP_052890679.1 or WP_081838408.1

4. Cysteine desulfurase
   L-Cysteine -> L-Alanine + Sulfur  (cytosol)
   Genes: WP_052889178.1

5. Cysteine transaminase, EC 2.6.1.3
   2-Oxoglutarate + L-Cysteine <-> L-Glutamate + Mercaptopyruvate  (cytosol)
   Genes: WP_052888494.1

6. Sulfate adenyltransferase, EC 2.7.7.4
   ATP + GTP + H2O + Sulfate -> Adenosine 5'-phosphosulfate + GDP + Phosphate + Diphosphate  (cytosol)
   Genes: WP_052887444.1

7. Adenylyl-sulfate kinase, EC 2.7.1.25
   Adenosine 5'-phosphosulfate + ATP -> ADP + H+ + 3'-Phosphoadenylyl sulfate  (cytosol)
   Genes: WP_052888720.1 or WP_052889784.1

8. Phosphoadenylyl-sulfate reductase (thioredoxin), EC 1.8.4.8
   3'-Phosphoadenylyl sulfate + Reduced thioredoxin -> 2 H+ + Adenosine 3',5'-bisphosphate + Sulfite + Oxidized thioredoxin  (cytosol)
   Genes: WP_052888099.1 or WP_052888430.1

9. 3',5'-bisphosphate nucleotidase, EC 3.1.3.7
   H2O + Adenosine 3',5'-bisphosphate -> AMP + Phosphate  (cytosol)

10. Serine O-acetyltransferase, EC 2.3.1.30
   Acetyl-CoA + L-Serine <-> O-Acetyl-L-serine + CoA  (cytosol)
   Genes: WP_081839213.1

Genes: WP_052888720.1, WP_052889784.1, WP_052888436.1, WP_052889178.1, WP_052890758.1, WP_081838625.1, WP_052888289.1, WP_052890860.1, WP_052888318.1, WP_052890679.1, WP_081838408.1, WP_052888494.1, WP_052888099.1, WP_052888430.1, WP_052887444.1, WP_081839213.1

Subsystem: Cysteine Metabolism